EMBL GEMs Streptomyces pluripotens MUSC 135: Glycolysis / Gluconeogenesis
Organism: Streptomyces pluripotens MUSC 135
19 reactions and 34 genes.
The model file names no subsystems; reactions are grouped by the subsystem or pathway that their identifiers have in BiGG, VMH, KEGG or MetaCyc, so a group may be only a fragment of its pathway.

reaction | equation | compartment | EC | gene rule | PMID
ALCD2y: Alcohol dehydrogenase (ethanol, NADP) | Ethanol + Nicotinamide adenine dinucleotide phosphate <-> Acetaldehyde + H+ + Nicotinamide adenine dinucleotide phosphate - reduced | cytosol | 1.1.1.1, 1.1.1.184, 1.1.1.2 | WP_039653000.1 or WP_039656366.1 | -
ENO: Enolase | D-Glycerate 2-phosphate <-> H2O + Phosphoenolpyruvate | cytosol | 4.2.1.11 | WP_039652714.1 or WP_043432357.1 | -
PYK: Pyruvate kinase | ADP + H+ + Phosphoenolpyruvate -> ATP + Pyruvate | cytosol | 2.7.1.40 | WP_039654509.1 or WP_039655991.1 | -
FBA: Fructose-bisphosphate aldolase | D-Fructose 1,6-bisphosphate <-> Dihydroxyacetone phosphate + Glyceraldehyde 3-phosphate | cytosol | 4.1.2.13 | WP_039649863.1 or WP_039650528.1 or WP_043408405.1 | -
TPI: Triose-phosphate isomerase | Dihydroxyacetone phosphate <-> Glyceraldehyde 3-phosphate | cytosol | 5.3.1.1 | WP_039656072.1 or WP_039656074.1 | -
GAPD: Glyceraldehyde-3-phosphate dehydrogenase | Glyceraldehyde 3-phosphate + Nicotinamide adenine dinucleotide + Phosphate <-> 3-Phospho-D-glyceroyl phosphate + H+ + Nicotinamide adenine dinucleotide - reduced | cytosol | 1.2.1.59 | WP_039655532.1 or WP_039656070.1 | -
PGK: Phosphoglycerate kinase | 3-Phospho-D-glycerate + ATP <-> 3-Phospho-D-glyceroyl phosphate + ADP | cytosol | 2.7.2.3 | WP_039656072.1 | -
FBP: Fructose-bisphosphatase | D-Fructose 1,6-bisphosphate + H2O -> D-Fructose 6-phosphate + Phosphate | cytosol | 3.1.3.11 | WP_039651358.1 or WP_039653108.1 | -
G6PI3: Glucose 6 phosphate isomerase | Beta D glucose 6 phosphate <-> D-Fructose 6-phosphate | cytosol | 5.3.1.9 | - | -
PGI: Glucose-6-phosphate isomerase | D-Glucose 6-phosphate <-> D-Fructose 6-phosphate | cytosol | 5.3.1.9 | WP_086083141.1 | -
GCCc: Glycine-cleavage complex | Nicotinamide adenine dinucleotide + Dihydrolipolprotein -> H+ + Nicotinamide adenine dinucleotide - reduced + Lipoylprotein | cytosol | 1.8.1.4 | WP_039652972.1 and WP_043432402.1 | -
HEX1: Hexokinase (D-glucose:ATP) | ATP + D-Glucose -> ADP + D-Glucose 6-phosphate + H+ | cytosol | 2.7.1.2 | WP_039648015.1 or WP_039648277.1 or WP_039655818.1 or WP_043433250.1 | -
PEPCK_re: PEPCK re | GTP + Oxaloacetate -> CO2 + GDP + Phosphoenolpyruvate | cytosol | 4.1.1.32 | WP_039653020.1 | -
PGM: Phosphoglycerate mutase | D-Glycerate 2-phosphate <-> 3-Phospho-D-glycerate | cytosol | 5.4.2.12 | WP_039651020.1 or WP_039652945.1 or WP_039654437.1 or WP_039654732.1 or WP_043434709.1 | -
GLBRAN2: 1,4-alpha-glucan branching enzyme (glycogen -> bglycogen) | Glycogen -> Branching glycogen | cytosol | 2.4.1.18 | WP_086083597.1 or WP_086083767.1 | -
GLDBRAN2: Glycogen debranching enzyme (bglycogen -> glycogen) | Branching glycogen -> Glycogen | cytosol | 2.4.1.18 | WP_043432668.1 | -
GLCP: Glycogen phosphorylase | Glycogen + Phosphate -> D-Glucose 1-phosphate | cytosol | - | WP_043435025.1 | -
GLGC: Glucose-1-phosphate adenylyltransferase | ATP + D-Glucose 1-phosphate + H+ -> ADPglucose + Diphosphate | cytosol | 2.7.7.27 | WP_086083406.1 | -
GLCS1: Glycogen synthase (ADPGlc) | ADPglucose -> ADP + Glycogen + H+ | cytosol | 2.4.1.21 | WP_039655736.1 | -

Genes: WP_039653000.1, WP_039656366.1, WP_039652714.1, WP_043432357.1, WP_039649863.1, WP_039650528.1, WP_043408405.1, WP_039651358.1, WP_039653108.1, WP_039655532.1, WP_039656070.1, WP_039652972.1, WP_043432402.1, WP_086083597.1, WP_086083767.1, WP_043435025.1, WP_039655736.1, WP_043432668.1, WP_086083406.1, WP_039648015.1, WP_039648277.1, WP_039655818.1, WP_043433250.1, WP_039653020.1, WP_086083141.1, WP_039656072.1, WP_039651020.1, WP_039652945.1, WP_039654437.1, WP_039654732.1, WP_043434709.1, WP_039654509.1, WP_039655991.1, WP_039656074.1